Bacterial chemotaxis - Antarcticirhabdus aurantiaca
KEGG pathway jav02030
Organism: Antarcticirhabdus aurantiaca (Prokaryotes > Bacteria > Alphaproteobacteria > Antarcticirhabdus)
Projected from a reference pathway through KEGG orthologs, so not all of it need apply to this organism.
Class: Cellular Processes > Cell motility

Interactions and regulation (reference wiring, genes placed by orthology):
Key: -> activation, -| inhibition, => induced expression, =| repressed expression, --- binding, -+- dissociation, ..> indirect effect, -/- lost interaction, ... state change.
OXU80_06335 [cheA]/OXU80_06365 [cheA] -> OXU80_06315 [cheB]/OXU80_06380 [cheB] (phosphorylation)
OXU80_06315 [cheB]/OXU80_06380 [cheB] -> OXU80_06350 [mcp] group (OXU80_06350 [mcp], OXU80_16280 [mcp], OXU80_16500 [mcp], OXU80_18920 [mcp], OXU80_22935 [mcp], OXU80_24405 [mcp]) (demethylation, inhibition)
OXU80_06350 [mcp] group -> OXU80_06335 [cheA]/OXU80_06365 [cheA]
OXU80_06390 [cheD] -> OXU80_06350 [mcp] group
OXU80_06320 [cheR]/OXU80_06375 [cheR] -> OXU80_06350 [mcp] group (methylation, inhibition)
fliN ..> the complex of motA + OXU80_07120 [motB]/OXU80_09470 [motB]
D-Ribose -> OXU80_00080 [rbsB] group (OXU80_00080 [rbsB], OXU80_00975 [rbsB], OXU80_01050 [rbsB], OXU80_02360 [rbsB], OXU80_05535 [rbsB], OXU80_16275 [rbsB], OXU80_24315 [rbsB], OXU80_25310 [rbsB], OXU80_26390 [rbsB])
Dipeptide -> OXU80_05045 [dppA]/OXU80_07350 [dppA]/OXU80_09685 [dppA]

Genes:
OXU80_06320: protein-glutamate O-methyltransferase CheR [K00575; EC 2.1.1.80]
OXU80_06375: protein-glutamate O-methyltransferase CheR [K00575; EC 2.1.1.80]
fliN (OXU80_08885): flagellar motor switch protein FliN [K02417]
motA (OXU80_08870): flagellar motor stator protein MotA [K02556]
OXU80_07120: OmpA family protein [K02557]
OXU80_09470: peptidoglycan -binding protein [K02557]
OXU80_06350: methyl-accepting chemotaxis protein [K03406]
OXU80_16280: cache domain-containing protein [K03406]
OXU80_16500: methyl-accepting chemotaxis protein [K03406]
OXU80_18920: methyl-accepting chemotaxis protein [K03406]
OXU80_22935: methyl-accepting chemotaxis protein [K03406]
OXU80_24405: methyl-accepting chemotaxis protein [K03406]
OXU80_06335: chemotaxis protein CheA [K03407; EC 2.7.13.3]
OXU80_06365: chemotaxis protein CheA [K03407; EC 2.7.13.3]
OXU80_06390: chemotaxis protein CheD [K03411; EC 3.5.1.44]
OXU80_06315: chemotaxis response regulator protein-glutamate methylesterase [K03412; EC 3.1.1.61, 3.5.1.44]
OXU80_06380: chemotaxis response regulator protein-glutamate methylesterase [K03412; EC 3.1.1.61, 3.5.1.44]
OXU80_00080: ABC transporter substrate-binding protein [K10439]
OXU80_00975: substrate-binding domain-containing protein [K10439]
OXU80_01050: ABC transporter substrate-binding protein [K10439]
OXU80_02360: ABC transporter substrate-binding protein [K10439]
OXU80_05535: sugar ABC transporter substrate-binding protein [K10439]
OXU80_16275: substrate-binding domain-containing protein [K10439]
OXU80_24315: substrate-binding domain-containing protein [K10439]
OXU80_25310: substrate-binding domain-containing protein [K10439]
OXU80_26390: ABC transporter substrate-binding protein [K10439]
OXU80_05045: ABC transporter substrate-binding protein [K12368]
OXU80_07350: ABC transporter substrate-binding protein [K12368]
OXU80_09685: ABC transporter substrate-binding protein [K12368]
